Transport, periplasmatic in Paludibacter propionicigenes WB4 (part 1 of 4)
Subsystem of AGORA2 Paludibacter propionicigenes WB4, a genome-scale metabolic model of Paludibacter propionicigenes WB4, version 2.01. It holds 799 reactions.
Reactions are grouped by the subsystem they have in other AGORA2 strains.

1. 1-hydroxy S-ibuprofen-glucuronide diffusion extracellular to periplasm
   1-hydroxy S-ibuprofen-glucuronide [extracellular] <=> 1-hydroxy S-ibuprofen-glucuronide [periplasm]

2. Glucuronate transport in via proton symport (in),1-hydroxy S-ibuprofen-glucuronide, periplasmatic
   1-hydroxy S-ibuprofen-glucuronide [periplasm] + H+ [periplasm] => 1-hydroxy S-ibuprofen-glucuronide [cytoplasm] + H+ [cytoplasm]

3. beta-glucuronidase reaction product export,1-hydroxy S-ibuprofen, periplasmatic
   1-hydroxy S-ibuprofen [cytoplasm] => 1-hydroxy S-ibuprofen [periplasm]

4. 1-hydroxy S-ibuprofen diffusion extracellular to periplasm
   1-hydroxy S-ibuprofen [extracellular] <=> 1-hydroxy S-ibuprofen [periplasm]

5. 1-OH-midazolam-glucuronide diffusion extracellular to periplasm
   1-OH-midazolam-glucuronide [extracellular] <=> 1-OH-midazolam-glucuronide [periplasm]

6. Glucuronate transport in via proton symport 1-OH-midazolam-glucuronide, periplasmatic
   1-OH-midazolam-glucuronide [periplasm] + H+ [periplasm] => 1-OH-midazolam-glucuronide [cytoplasm] + H+ [cytoplasm]

7. beta-glucuronidase reaction product export 1-OH-midazolam, periplasmatic
   1-OH-midazolam [cytoplasm] => 1-OH-midazolam [periplasm]

8. 1-OH-midazolam diffusion extracellular to periplasm
   1-OH-midazolam [extracellular] <=> 1-OH-midazolam [periplasm]

9. meso-2,6-Diaminoheptanedioate diffusion extracellular to periplasm
   meso-2,6-Diaminoheptanedioate [extracellular] <=> meso-2,6-Diaminoheptanedioate [periplasm]

10. meso-2,6-Diaminoheptanedioate transport via proton symport, reversible, periplasmatic
   meso-2,6-Diaminoheptanedioate [periplasm] + H+ [periplasm] <=> meso-2,6-Diaminoheptanedioate [cytoplasm] + H+ [cytoplasm]

11. 2-hydroxy-atorvastatin-acyl-glucuronide diffusion extracellular to periplasm
   2-hydroxy-atorvastatin-acyl-glucuronide [extracellular] <=> 2-hydroxy-atorvastatin-acyl-glucuronide [periplasm]

12. Glucuronate transport in via proton symport 2-hydroxy-atorvastatin-acyl-glucuronide, periplasmatic
   2-hydroxy-atorvastatin-acyl-glucuronide [periplasm] + H+ [periplasm] => 2-hydroxy-atorvastatin-acyl-glucuronide [cytoplasm] + H+ [cytoplasm]

13. beta-glucuronidase reaction product export 2-hydroxy-atorvastatin-acid / ortho-hydroxy-atorvastatin acid, periplasmatic
   2-hydroxy-atorvastatin-acid / ortho-hydroxy-atorvastatin acid [cytoplasm] => 2-hydroxy-atorvastatin-acid / ortho-hydroxy-atorvastatin acid [periplasm]

14. 2-hydroxy-atorvastatin-acid / ortho-hydroxy-atorvastatin acid diffusion extracellular to periplasm
   2-hydroxy-atorvastatin-acid / ortho-hydroxy-atorvastatin acid [extracellular] <=> 2-hydroxy-atorvastatin-acid / ortho-hydroxy-atorvastatin acid [periplasm]

15. 2-hydroxy-atorvastatin-lactone-glucuronide diffusion extracellular to periplasm
   2-hydroxy-atorvastatin-lactone-glucuronide [extracellular] <=> 2-hydroxy-atorvastatin-lactone-glucuronide [periplasm]

16. Glucuronate transport in via proton symport 2-hydroxy-atorvastatin-lactone-glucuronide, periplasmatic
   2-hydroxy-atorvastatin-lactone-glucuronide [periplasm] + H+ [periplasm] => 2-hydroxy-atorvastatin-lactone-glucuronide [cytoplasm] + H+ [cytoplasm]

17. beta-glucuronidase reaction product export 2-hydroxy-atorvastatin-lactone / ortho-hydroxy-atorvastatin lactone, periplasmatic
   2-hydroxy-atorvastatin-lactone / ortho-hydroxy-atorvastatin lactone [cytoplasm] => 2-hydroxy-atorvastatin-lactone / ortho-hydroxy-atorvastatin lactone [periplasm]

18. 2-hydroxy-atorvastatin-lactone / ortho-hydroxy-atorvastatin lactone diffusion extracellular to periplasm
   2-hydroxy-atorvastatin-lactone / ortho-hydroxy-atorvastatin lactone [extracellular] <=> 2-hydroxy-atorvastatin-lactone / ortho-hydroxy-atorvastatin lactone [periplasm]

19. 2-hydroxy S-ibuprofen-glucuronide diffusion extracellular to periplasm
   2-hydroxy S-ibuprofen-glucuronide [extracellular] <=> 2-hydroxy S-ibuprofen-glucuronide [periplasm]

20. Glucuronate transport in via proton symport (in),2-hydroxy S-ibuprofen-glucuronide, periplasmatic
   2-hydroxy S-ibuprofen-glucuronide [periplasm] + H+ [periplasm] => 2-hydroxy S-ibuprofen-glucuronide [cytoplasm] + H+ [cytoplasm]

21. beta-glucuronidase reaction product export,2-hydroxy-S-ibuprofen, periplasmatic
   2-hydroxy-S-ibuprofen [cytoplasm] => 2-hydroxy-S-ibuprofen [periplasm]

22. 2-hydroxy-S-ibuprofen diffusion extracellular to periplasm
   2-hydroxy-S-ibuprofen [extracellular] <=> 2-hydroxy-S-ibuprofen [periplasm]

23. 2-Hydroxy Carbamazepine Glucuronide diffusion extracellular to periplasm
   2-Hydroxy Carbamazepine Glucuronide [extracellular] <=> 2-Hydroxy Carbamazepine Glucuronide [periplasm]

24. Glucuronate transport in via proton symport 2-Hydroxy Carbamazepine Glucuronide, periplasmatic
   2-Hydroxy Carbamazepine Glucuronide [periplasm] + H+ [periplasm] => 2-Hydroxy Carbamazepine Glucuronide [cytoplasm] + H+ [cytoplasm]

25. beta-glucuronidase reaction product export 2-Hydroxycarbamazepine, periplasmatic
   2-Hydroxycarbamazepine [cytoplasm] => 2-Hydroxycarbamazepine [periplasm]

26. 2-Hydroxycarbamazepine diffusion extracellular to periplasm
   2-Hydroxycarbamazepine [extracellular] <=> 2-Hydroxycarbamazepine [periplasm]

27. 2-Hydroxymetronidazole Glucuronide diffusion extracellular to periplasm
   2-Hydroxymetronidazole Glucuronide [extracellular] <=> 2-Hydroxymetronidazole Glucuronide [periplasm]

28. Glucuronate transport in via proton symport 2-Hydroxymetronidazole Glucuronide, periplasmatic
   2-Hydroxymetronidazole Glucuronide [periplasm] + H+ [periplasm] => 2-Hydroxymetronidazole Glucuronide [cytoplasm] + H+ [cytoplasm]

29. beta-glucuronidase reaction product export 2-Hydroxymetronidazole, periplasmatic
   2-Hydroxymetronidazole [cytoplasm] => 2-Hydroxymetronidazole [periplasm]

30. 2-Hydroxymetronidazole diffusion extracellular to periplasm
   2-Hydroxymetronidazole [extracellular] <=> 2-Hydroxymetronidazole [periplasm]

31. 3-hydroxy S-ibuprofen-glucuronide diffusion extracellular to periplasm
   3-hydroxy S-ibuprofen-glucuronide [extracellular] <=> 3-hydroxy S-ibuprofen-glucuronide [periplasm]

32. Glucuronate transport in via proton symport (in),3-hydroxy S-ibuprofen-glucuronide, periplasmatic
   3-hydroxy S-ibuprofen-glucuronide [periplasm] + H+ [periplasm] => 3-hydroxy S-ibuprofen-glucuronide [cytoplasm] + H+ [cytoplasm]

33. beta-glucuronidase reaction product export,3-hydroxy S-ibuprofen, periplasmatic
   3-hydroxy S-ibuprofen [cytoplasm] => 3-hydroxy S-ibuprofen [periplasm]

34. 3-hydroxy S-ibuprofen diffusion extracellular to periplasm
   3-hydroxy S-ibuprofen [extracellular] <=> 3-hydroxy S-ibuprofen [periplasm]

35. beta-glucuronidase reaction product export 3-methoxy-acetaminophen, periplasmatic
   3-methoxy-acetaminophen [cytoplasm] => 3-methoxy-acetaminophen [periplasm]

36. 3-methoxy-acetaminophen diffusion extracellular to periplasm
   3-methoxy-acetaminophen [extracellular] <=> 3-methoxy-acetaminophen [periplasm]

37. 3-Hydroxy Carbamazepine Glucuronide diffusion extracellular to periplasm
   3-Hydroxy Carbamazepine Glucuronide [extracellular] <=> 3-Hydroxy Carbamazepine Glucuronide [periplasm]

38. Glucuronate transport in via proton symport 3-Hydroxy Carbamazepine Glucuronide, periplasmatic
   3-Hydroxy Carbamazepine Glucuronide [periplasm] + H+ [periplasm] => 3-Hydroxy Carbamazepine Glucuronide [cytoplasm] + H+ [cytoplasm]

39. beta-glucuronidase reaction product export 3-Hydroxycarbamazepine, periplasmatic
   3-Hydroxycarbamazepine [cytoplasm] => 3-Hydroxycarbamazepine [periplasm]

40. 3-Hydroxycarbamazepine diffusion extracellular to periplasm
   3-Hydroxycarbamazepine [extracellular] <=> 3-Hydroxycarbamazepine [periplasm]

41. 3-Hydroxydesloratadine Glucuronide diffusion extracellular to periplasm
   3-Hydroxydesloratadine Glucuronide [extracellular] <=> 3-Hydroxydesloratadine Glucuronide [periplasm]

42. Glucuronate transport in via proton symport 3-Hydroxydesloratadine Glucuronide, periplasmatic
   3-Hydroxydesloratadine Glucuronide [periplasm] + H+ [periplasm] => 3-Hydroxydesloratadine Glucuronide [cytoplasm] + H+ [cytoplasm]

43. beta-glucuronidase reaction product export 3-Hydroxydesloratadine, periplasmatic
   3-Hydroxydesloratadine [cytoplasm] => 3-Hydroxydesloratadine [periplasm]

44. 3-Hydroxydesloratadine diffusion extracellular to periplasm
   3-Hydroxydesloratadine [extracellular] <=> 3-Hydroxydesloratadine [periplasm]

45. 3-Hydroxy N-Desethylamiodarone Glucuronide (3-Hydroxy_MDEA_Glc) (M15) diffusion extracellular to periplasm
   3-Hydroxy N-Desethylamiodarone Glucuronide (3-Hydroxy_MDEA_Glc) (M15) [extracellular] <=> 3-Hydroxy N-Desethylamiodarone Glucuronide (3-Hydroxy_MDEA_Glc) (M15) [periplasm]

46. Glucuronate transport in via proton symport 3-Hydroxy N-Desethylamiodarone Glucuronide (3-Hydroxy_MDEA_Glc) (M15), periplasmatic
   3-Hydroxy N-Desethylamiodarone Glucuronide (3-Hydroxy_MDEA_Glc) (M15) [periplasm] + H+ [periplasm] => 3-Hydroxy N-Desethylamiodarone Glucuronide (3-Hydroxy_MDEA_Glc) (M15) [cytoplasm] + H+ [cytoplasm]

47. beta-glucuronidase reaction product export 3-Hydroxy N-Desethylamiodarone (3-Hydroxy_MDEA) (M8), periplasmatic
   3-Hydroxy N-Desethylamiodarone (3-Hydroxy_MDEA) (M8) [cytoplasm] => 3-Hydroxy N-Desethylamiodarone (3-Hydroxy_MDEA) (M8) [periplasm]

48. 3-Hydroxy N-Desethylamiodarone (3-Hydroxy_MDEA) (M8) diffusion extracellular to periplasm
   3-Hydroxy N-Desethylamiodarone (3-Hydroxy_MDEA) (M8) [extracellular] <=> 3-Hydroxy N-Desethylamiodarone (3-Hydroxy_MDEA) (M8) [periplasm]

49. 3-Hydroxymorphinan O-Glucuronide diffusion extracellular to periplasm
   3-Hydroxymorphinan O-Glucuronide [extracellular] <=> 3-Hydroxymorphinan O-Glucuronide [periplasm]

50. Glucuronate transport in via proton symport 3-Hydroxymorphinan O-Glucuronide, periplasmatic
   3-Hydroxymorphinan O-Glucuronide [periplasm] + H+ [periplasm] => 3-Hydroxymorphinan O-Glucuronide [cytoplasm] + H+ [cytoplasm]

51. beta-glucuronidase reaction product export 3-Hydroxymorphinan, periplasmatic
   3-Hydroxymorphinan [cytoplasm] => 3-Hydroxymorphinan [periplasm]

52. 3-Hydroxymorphinan diffusion extracellular to periplasm
   3-Hydroxymorphinan [extracellular] <=> 3-Hydroxymorphinan [periplasm]

53. 4-Dehydroxytempol 1-O-Glucuronide diffusion extracellular to periplasm
   4-Dehydroxytempol 1-O-Glucuronide [extracellular] <=> 4-Dehydroxytempol 1-O-Glucuronide [periplasm]

54. Glucuronate transport in via proton symport 4-Dehydroxytempol 1-O-Glucuronide, periplasmatic
   4-Dehydroxytempol 1-O-Glucuronide [periplasm] + H+ [periplasm] => 4-Dehydroxytempol 1-O-Glucuronide [cytoplasm] + H+ [cytoplasm]

55. beta-glucuronidase reaction product export 4-Dehydroxytempol, periplasmatic
   4-Dehydroxytempol [cytoplasm] => 4-Dehydroxytempol [periplasm]

56. 4-Dehydroxytempol diffusion extracellular to periplasm
   4-Dehydroxytempol [extracellular] <=> 4-Dehydroxytempol [periplasm]

57. 4-OH-midazolam-glucuronide diffusion extracellular to periplasm
   4-OH-midazolam-glucuronide [extracellular] <=> 4-OH-midazolam-glucuronide [periplasm]

58. Glucuronate transport in via proton symport 4-OH-midazolam-glucuronide, periplasmatic
   4-OH-midazolam-glucuronide [periplasm] + H+ [periplasm] => 4-OH-midazolam-glucuronide [cytoplasm] + H+ [cytoplasm]

59. beta-glucuronidase reaction product export 4-OH-midazolam, periplasmatic
   4-OH-midazolam [cytoplasm] => 4-OH-midazolam [periplasm]

60. 4-OH-midazolam diffusion extracellular to periplasm
   4-OH-midazolam [extracellular] <=> 4-OH-midazolam [periplasm]

61. 4-Hydroxydiclofenac Glucuronide diffusion extracellular to periplasm
   4-Hydroxydiclofenac Glucuronide [extracellular] <=> 4-Hydroxydiclofenac Glucuronide [periplasm]

62. Glucuronate transport in via proton symport 4-Hydroxydiclofenac Glucuronide, periplasmatic
   4-Hydroxydiclofenac Glucuronide [periplasm] + H+ [periplasm] => 4-Hydroxydiclofenac Glucuronide [cytoplasm] + H+ [cytoplasm]

63. beta-glucuronidase reaction product export 4-Hydroxydiclofenac, periplasmatic
   4-Hydroxydiclofenac [cytoplasm] => 4-Hydroxydiclofenac [periplasm]

64. 4-Hydroxydiclofenac diffusion extracellular to periplasm
   4-Hydroxydiclofenac [extracellular] <=> 4-Hydroxydiclofenac [periplasm]

65. 4-Hydroxybenzyl Ketoprofen Glucuronide diffusion extracellular to periplasm
   4-Hydroxybenzyl Ketoprofen Glucuronide [extracellular] <=> 4-Hydroxybenzyl Ketoprofen Glucuronide [periplasm]

66. Glucuronate transport in via proton symport 4-Hydroxybenzyl Ketoprofen Glucuronide, periplasmatic
   4-Hydroxybenzyl Ketoprofen Glucuronide [periplasm] + H+ [periplasm] => 4-Hydroxybenzyl Ketoprofen Glucuronide [cytoplasm] + H+ [cytoplasm]

67. beta-glucuronidase reaction product export 4-Hydroxybenzyl Ketoprofen, periplasmatic
   4-Hydroxybenzyl Ketoprofen [cytoplasm] => 4-Hydroxybenzyl Ketoprofen [periplasm]

68. 4-Hydroxybenzyl Ketoprofen diffusion extracellular to periplasm
   4-Hydroxybenzyl Ketoprofen [extracellular] <=> 4-Hydroxybenzyl Ketoprofen [periplasm]

69. 4-Hydroxy Levamisole Glucuronide diffusion extracellular to periplasm
   4-Hydroxy Levamisole Glucuronide [extracellular] <=> 4-Hydroxy Levamisole Glucuronide [periplasm]

70. Glucuronate transport in via proton symport 4-Hydroxy Levamisole Glucuronide, periplasmatic
   4-Hydroxy Levamisole Glucuronide [periplasm] + H+ [periplasm] => 4-Hydroxy Levamisole Glucuronide [cytoplasm] + H+ [cytoplasm]

71. beta-glucuronidase reaction product export 4-Hydroxy Levamisole (M1), periplasmatic
   4-Hydroxy Levamisole (M1) [cytoplasm] => 4-Hydroxy Levamisole (M1) [periplasm]

72. 4-Hydroxy Levamisole (M1) diffusion extracellular to periplasm
   4-Hydroxy Levamisole (M1) [extracellular] <=> 4-Hydroxy Levamisole (M1) [periplasm]

73. 4-Hydroxymethamphetamine Glucuronide diffusion extracellular to periplasm
   4-Hydroxymethamphetamine Glucuronide [extracellular] <=> 4-Hydroxymethamphetamine Glucuronide [periplasm]

74. Glucuronate transport in via proton symport 4-Hydroxymethamphetamine Glucuronide, periplasmatic
   4-Hydroxymethamphetamine Glucuronide [periplasm] + H+ [periplasm] => 4-Hydroxymethamphetamine Glucuronide [cytoplasm] + H+ [cytoplasm]

75. beta-glucuronidase reaction product export 4-Hydroxymethamphetamine, periplasmatic
   4-Hydroxymethamphetamine [cytoplasm] => 4-Hydroxymethamphetamine [periplasm]

76. 4-Hydroxymethamphetamine diffusion extracellular to periplasm
   4-Hydroxymethamphetamine [extracellular] <=> 4-Hydroxymethamphetamine [periplasm]

77. 4-Hydroxypropranolol Glucuronide diffusion extracellular to periplasm
   4-Hydroxypropranolol Glucuronide [extracellular] <=> 4-Hydroxypropranolol Glucuronide [periplasm]

78. Glucuronate transport in via proton symport 4-Hydroxypropranolol Glucuronide, periplasmatic
   4-Hydroxypropranolol Glucuronide [periplasm] + H+ [periplasm] => 4-Hydroxypropranolol Glucuronide [cytoplasm] + H+ [cytoplasm]

79. beta-glucuronidase reaction product export 4-Hydroxypropanolol, periplasmatic
   4-Hydroxypropanolol [cytoplasm] => 4-Hydroxypropanolol [periplasm]

80. 4-Hydroxypropanolol diffusion extracellular to periplasm
   4-Hydroxypropanolol [extracellular] <=> 4-Hydroxypropanolol [periplasm]

81. 4-Hydroxy Triazolam Glucuronide diffusion extracellular to periplasm
   4-Hydroxy Triazolam Glucuronide [extracellular] <=> 4-Hydroxy Triazolam Glucuronide [periplasm]

82. Glucuronate transport in via proton symport 4-Hydroxy Triazolam Glucuronide, periplasmatic
   4-Hydroxy Triazolam Glucuronide [periplasm] + H+ [periplasm] => 4-Hydroxy Triazolam Glucuronide [cytoplasm] + H+ [cytoplasm]

83. beta-glucuronidase reaction product export 4-Hydroxytriazolam, periplasmatic
   4-Hydroxytriazolam [cytoplasm] => 4-Hydroxytriazolam [periplasm]

84. 4-Hydroxytriazolam diffusion extracellular to periplasm
   4-Hydroxytriazolam [extracellular] <=> 4-Hydroxytriazolam [periplasm]

85. 4-Hydroxyvoriconazole Glucuronide diffusion extracellular to periplasm
   4-Hydroxyvoriconazole Glucuronide [extracellular] <=> 4-Hydroxyvoriconazole Glucuronide [periplasm]

86. Glucuronate transport in via proton symport 4-Hydroxyvoriconazole Glucuronide, periplasmatic
   4-Hydroxyvoriconazole Glucuronide [periplasm] + H+ [periplasm] => 4-Hydroxyvoriconazole Glucuronide [cytoplasm] + H+ [cytoplasm]

87. beta-glucuronidase reaction product export 4-Hydroxyvoriconazole, periplasmatic
   4-Hydroxyvoriconazole [cytoplasm] => 4-Hydroxyvoriconazole [periplasm]

88. 4-Hydroxyvoriconazole diffusion extracellular to periplasm
   4-Hydroxyvoriconazole [extracellular] <=> 4-Hydroxyvoriconazole [periplasm]

89. 5-hydroxy-fluvastatin-glucuronide diffusion extracellular to periplasm
   5-hydroxy-fluvastatin-glucuronide [extracellular] <=> 5-hydroxy-fluvastatin-glucuronide [periplasm]

90. Glucuronate transport in via proton symport 5-hydroxy-fluvastatin-glucuronide, periplasmatic
   5-hydroxy-fluvastatin-glucuronide [periplasm] + H+ [periplasm] => 5-hydroxy-fluvastatin-glucuronide [cytoplasm] + H+ [cytoplasm]

91. beta-glucuronidase reaction product export 5-hydroxy-fluvastatin, periplasmatic
   5-hydroxy-fluvastatin [cytoplasm] => 5-hydroxy-fluvastatin [periplasm]

92. 5-hydroxy-fluvastatin diffusion extracellular to periplasm
   5-hydroxy-fluvastatin [extracellular] <=> 5-hydroxy-fluvastatin [periplasm]

93. 5-Hydroxy-Sulfapyridine-O-Glucuronide diffusion extracellular to periplasm
   5-Hydroxy-Sulfapyridine-O-Glucuronide [extracellular] <=> 5-Hydroxy-Sulfapyridine-O-Glucuronide [periplasm]

94. Glucuronate transport in via proton symport 5-Hydroxy-Sulfapyridine-O-Glucuronide, periplasmatic
   5-Hydroxy-Sulfapyridine-O-Glucuronide [periplasm] + H+ [periplasm] => 5-Hydroxy-Sulfapyridine-O-Glucuronide [cytoplasm] + H+ [cytoplasm]

95. beta-glucuronidase reaction product export 5-Hydroxy-Sulfapyridine, periplasmatic
   5-Hydroxy-Sulfapyridine [cytoplasm] => 5-Hydroxy-Sulfapyridine [periplasm]

96. 5-Hydroxy-Sulfapyridine diffusion extracellular to periplasm
   5-Hydroxy-Sulfapyridine [extracellular] <=> 5-Hydroxy-Sulfapyridine [periplasm]

97. 6-beta-OH-gliclazide-glucuronide diffusion extracellular to periplasm
   6-beta-OH-gliclazide-glucuronide [extracellular] <=> 6-beta-OH-gliclazide-glucuronide [periplasm]

98. Glucuronate transport in via proton symport 6-beta-OH-gliclazide-glucuronide, periplasmatic
   6-beta-OH-gliclazide-glucuronide [periplasm] + H+ [periplasm] => 6-beta-OH-gliclazide-glucuronide [cytoplasm] + H+ [cytoplasm]

99. beta-glucuronidase reaction product export 6-beta-OH-gliclazide, periplasmatic
   6-beta-OH-gliclazide [cytoplasm] => 6-beta-OH-gliclazide [periplasm]

100. 6-beta-OH-gliclazide diffusion extracellular to periplasm
   6-beta-OH-gliclazide [extracellular] <=> 6-beta-OH-gliclazide [periplasm]

101. 6-hydroxy-fluvastatin-glucuronide diffusion extracellular to periplasm
   6-hydroxy-fluvastatin-glucuronide [extracellular] <=> 6-hydroxy-fluvastatin-glucuronide [periplasm]

102. Glucuronate transport in via proton symport 6-hydroxy-fluvastatin-glucuronide, periplasmatic
   6-hydroxy-fluvastatin-glucuronide [periplasm] + H+ [periplasm] => 6-hydroxy-fluvastatin-glucuronide [cytoplasm] + H+ [cytoplasm]

103. beta-glucuronidase reaction product export 6-hydroxy-fluvastatin, periplasmatic
   6-hydroxy-fluvastatin [cytoplasm] => 6-hydroxy-fluvastatin [periplasm]

104. 6-hydroxy-fluvastatin diffusion extracellular to periplasm
   6-hydroxy-fluvastatin [extracellular] <=> 6-hydroxy-fluvastatin [periplasm]

105. 7-beta-OH-gliclazide-glucuronide diffusion extracellular to periplasm
   7-beta-OH-gliclazide-glucuronide [extracellular] <=> 7-beta-OH-gliclazide-glucuronide [periplasm]

106. Glucuronate transport in via proton symport (in),7-beta-OH-gliclazide-glucuronide, periplasmatic
   7-beta-OH-gliclazide-glucuronide [periplasm] + H+ [periplasm] => 7-beta-OH-gliclazide-glucuronide [cytoplasm] + H+ [cytoplasm]

107. beta-glucuronidase reaction product export,7-beta-OH-gliclazide, periplasmatic
   7-beta-OH-gliclazide [cytoplasm] => 7-beta-OH-gliclazide [periplasm]

108. 7-beta-OH-gliclazide diffusion extracellular to periplasm
   7-beta-OH-gliclazide [extracellular] <=> 7-beta-OH-gliclazide [periplasm]

109. 7-hydroxy-Efavirenz Glucuronide diffusion extracellular to periplasm
   7-hydroxy-Efavirenz Glucuronide [extracellular] <=> 7-hydroxy-Efavirenz Glucuronide [periplasm]

110. Glucuronate transport in via proton symport 7-hydroxy-Efavirenz Glucuronide, periplasmatic
   7-hydroxy-Efavirenz Glucuronide [periplasm] + H+ [periplasm] => 7-hydroxy-Efavirenz Glucuronide [cytoplasm] + H+ [cytoplasm]

111. beta-glucuronidase reaction product export 7-hydroxy-Efavirenz, periplasmatic
   7-hydroxy-Efavirenz [cytoplasm] => 7-hydroxy-Efavirenz [periplasm]

112. 7-hydroxy-Efavirenz diffusion extracellular to periplasm
   7-hydroxy-Efavirenz [extracellular] <=> 7-hydroxy-Efavirenz [periplasm]

113. 8,14-Dihydroxyefavirenz Glucuronide diffusion extracellular to periplasm
   8,14-Dihydroxyefavirenz Glucuronide [extracellular] <=> 8,14-Dihydroxyefavirenz Glucuronide [periplasm]

114. Glucuronate transport in via proton symport 8 14-Dihydroxyefavirenz Glucuronide, periplasmatic
   8,14-Dihydroxyefavirenz Glucuronide [periplasm] + H+ [periplasm] => 8,14-Dihydroxyefavirenz Glucuronide [cytoplasm] + H+ [cytoplasm]

115. beta-glucuronidase reaction product export 8 14-Dihydroxyefavirenz, periplasmatic
   8,14-Dihydroxyefavirenz [cytoplasm] => 8,14-Dihydroxyefavirenz [periplasm]

116. 8,14-Dihydroxyefavirenz diffusion extracellular to periplasm
   8,14-Dihydroxyefavirenz [extracellular] <=> 8,14-Dihydroxyefavirenz [periplasm]

117. 8-hydroxy-Efavirenz Glucuronide diffusion extracellular to periplasm
   8-hydroxy-Efavirenz Glucuronide [extracellular] <=> 8-hydroxy-Efavirenz Glucuronide [periplasm]

118. Glucuronate transport in via proton symport 8-hydroxy-Efavirenz Glucuronide, periplasmatic
   8-hydroxy-Efavirenz Glucuronide [periplasm] + H+ [periplasm] => 8-hydroxy-Efavirenz Glucuronide [cytoplasm] + H+ [cytoplasm]

119. beta-glucuronidase reaction product export 8-hydroxy-Efavirenz, periplasmatic
   8-hydroxy-Efavirenz [cytoplasm] => 8-hydroxy-Efavirenz [periplasm]

120. 8-hydroxy-Efavirenz diffusion extracellular to periplasm
   8-hydroxy-Efavirenz [extracellular] <=> 8-hydroxy-Efavirenz [periplasm]

121. L-arabinitol diffusion extracellular to periplasm
   L-arabinitol [extracellular] <=> L-arabinitol [periplasm]

122. L-Arabitol Transport in via Proton Symporter, periplasmatic
   L-arabinitol [periplasm] + H+ [periplasm] <=> L-arabinitol [cytoplasm] + H+ [cytoplasm]

123. Acetaminophen glucuronide diffusion extracellular to periplasm
   Acetaminophen glucuronide [extracellular] <=> Acetaminophen glucuronide [periplasm]

124. Glucuronate transport in via proton symport Acetaminophen glucuronide, periplasmatic
   Acetaminophen glucuronide [periplasm] + H+ [periplasm] => Acetaminophen glucuronide [cytoplasm] + H+ [cytoplasm]

125. Acetaminophen Glucuronide diffusion extracellular to periplasm
   Acetaminophen Glucuronide [extracellular] <=> Acetaminophen Glucuronide [periplasm]

126. Glucuronate transport in via proton symport Acetaminophen Glucuronide, periplasmatic
   Acetaminophen Glucuronide [periplasm] + H+ [periplasm] => Acetaminophen Glucuronide [cytoplasm] + H+ [cytoplasm]

127. beta-glucuronidase reaction product export Acetaminophen, periplasmatic
   acetaminophen/ paracetamol [cytoplasm] => acetaminophen/ paracetamol [periplasm]

128. acetaminophen/ paracetamol diffusion extracellular to periplasm
   acetaminophen/ paracetamol [extracellular] <=> acetaminophen/ paracetamol [periplasm]

129. Acetyl 4-Aminobenzoylglycine Glucuronide diffusion extracellular to periplasm
   Acetyl 4-Aminobenzoylglycine Glucuronide [extracellular] <=> Acetyl 4-Aminobenzoylglycine Glucuronide [periplasm]

130. Glucuronate transport in via proton symport Acetyl 4-Aminobenzoylglycine Glucuronide, periplasmatic
   Acetyl 4-Aminobenzoylglycine Glucuronide [periplasm] + H+ [periplasm] => Acetyl 4-Aminobenzoylglycine Glucuronide [cytoplasm] + H+ [cytoplasm]

131. beta-glucuronidase reaction product export Acetyl 4-Aminobenzoylglycine, periplasmatic
   Acetyl 4-Aminobenzoylglycine [cytoplasm] => Acetyl 4-Aminobenzoylglycine [periplasm]

132. Acetyl 4-Aminobenzoylglycine diffusion extracellular to periplasm
   Acetyl 4-Aminobenzoylglycine [extracellular] <=> Acetyl 4-Aminobenzoylglycine [periplasm]

133. acetate diffusion extracellular to periplasm
   Acetate [extracellular] <=> Acetate [periplasm]

134. acetate transporter, periplasmatic
   Acetate [periplasm] <=> Acetate [cytoplasm]

135. Adenosine diffusion extracellular to periplasm
   Adenosine [extracellular] <=> Adenosine [periplasm]

136. Adenosine Transport Cnt3, periplasmatic
   Adenosine [periplasm] + H+ [periplasm] <=> Adenosine [cytoplasm] + H+ [cytoplasm]

137. Adenosylcobalamin diffusion extracellular to periplasm
   Adenosylcobalamin [extracellular] <=> Adenosylcobalamin [periplasm]

138. Adenosylcobalamin transport via ABC system, periplasmatic
   Adenosylcobalamin [periplasm] + ATP [cytoplasm] + H2O [cytoplasm] => Adenosylcobalamin [cytoplasm] + ADP [cytoplasm] + H+ [cytoplasm] + phosphate [cytoplasm]

139. 4-Hydroxyalprazolam Glucuronide diffusion extracellular to periplasm
   4-Hydroxyalprazolam Glucuronide [extracellular] <=> 4-Hydroxyalprazolam Glucuronide [periplasm]

140. Glucuronate transport in via proton symport 4-Hydroxyalprazolam Glucuronide, periplasmatic
   4-Hydroxyalprazolam Glucuronide [periplasm] + H+ [periplasm] => 4-Hydroxyalprazolam Glucuronide [cytoplasm] + H+ [cytoplasm]

141. beta-glucuronidase reaction product export 4-Hydroxyalprazolam, periplasmatic
   4-Hydroxyalprazolam [cytoplasm] => 4-Hydroxyalprazolam [periplasm]

142. 4-Hydroxyalprazolam diffusion extracellular to periplasm
   4-Hydroxyalprazolam [extracellular] <=> 4-Hydroxyalprazolam [periplasm]

143. Alpha-Hydroxyalprazolam Glucuronide diffusion extracellular to periplasm
   Alpha-Hydroxyalprazolam Glucuronide [extracellular] <=> Alpha-Hydroxyalprazolam Glucuronide [periplasm]

144. Glucuronate transport in via proton symport Alpha-Hydroxyalprazolam Glucuronide, periplasmatic
   Alpha-Hydroxyalprazolam Glucuronide [periplasm] + H+ [periplasm] => Alpha-Hydroxyalprazolam Glucuronide [cytoplasm] + H+ [cytoplasm]

145. beta-glucuronidase reaction product export Alpha-Hydroxyalprazolam, periplasmatic
   Alpha-Hydroxyalprazolam [cytoplasm] => Alpha-Hydroxyalprazolam [periplasm]

146. Alpha-Hydroxyalprazolam diffusion extracellular to periplasm
   Alpha-Hydroxyalprazolam [extracellular] <=> Alpha-Hydroxyalprazolam [periplasm]

147. Desmethylalfentanil Glucuronide (AM14 Glucuronide) diffusion extracellular to periplasm
   Desmethylalfentanil Glucuronide (AM14 Glucuronide) [extracellular] <=> Desmethylalfentanil Glucuronide (AM14 Glucuronide) [periplasm]

148. Glucuronate transport in via proton symport Desmethylalfentanil Glucuronide (AM14 Glucuronide), periplasmatic
   Desmethylalfentanil Glucuronide (AM14 Glucuronide) [periplasm] + H+ [periplasm] => Desmethylalfentanil Glucuronide (AM14 Glucuronide) [cytoplasm] + H+ [cytoplasm]

149. beta-glucuronidase reaction product export Desmethylalfentanil (AM14), periplasmatic
   Desmethylalfentanil (AM14) [cytoplasm] => Desmethylalfentanil (AM14) [periplasm]

150. Desmethylalfentanil (AM14) diffusion extracellular to periplasm
   Desmethylalfentanil (AM14) [extracellular] <=> Desmethylalfentanil (AM14) [periplasm]

151. beta-glucuronidase reaction product export AM1c (cyclosporine), periplasmatic
   AM1c (cyclosporine) [cytoplasm] => AM1c (cyclosporine) [periplasm]

152. AM1c (cyclosporine) diffusion extracellular to periplasm
   AM1c (cyclosporine) [extracellular] <=> AM1c (cyclosporine) [periplasm]

153. AM1c-glucuronide (cyclosporine) diffusion extracellular to periplasm
   AM1c-glucuronide (cyclosporine) [extracellular] <=> AM1c-glucuronide (cyclosporine) [periplasm]

154. Glucuronate transport in via proton symport AM1c-glucuronide (cyclosporine), periplasmatic
   AM1c-glucuronide (cyclosporine) [periplasm] + H+ [periplasm] => AM1c-glucuronide (cyclosporine) [cytoplasm] + H+ [cytoplasm]

155. N-(4-Hydroxyphenyl)Propanamide Glucuronide (AM5 Glucuronide) diffusion extracellular to periplasm
   N-(4-Hydroxyphenyl)Propanamide Glucuronide (AM5 Glucuronide) [extracellular] <=> N-(4-Hydroxyphenyl)Propanamide Glucuronide (AM5 Glucuronide) [periplasm]

156. Glucuronate transport in via proton symport N-(4-Hydroxyphenyl)Propanamide Glucuronide (AM5 Glucuronide), periplasmatic
   N-(4-Hydroxyphenyl)Propanamide Glucuronide (AM5 Glucuronide) [periplasm] + H+ [periplasm] => N-(4-Hydroxyphenyl)Propanamide Glucuronide (AM5 Glucuronide) [cytoplasm] + H+ [cytoplasm]

157. beta-glucuronidase reaction product export N-(4-Hydroxyphenyl)Propanamide (AM5), periplasmatic
   N-(4-Hydroxyphenyl)Propanamide (AM5) [cytoplasm] => N-(4-Hydroxyphenyl)Propanamide (AM5) [periplasm]

158. N-(4-Hydroxyphenyl)Propanamide (AM5) diffusion extracellular to periplasm
   N-(4-Hydroxyphenyl)Propanamide (AM5) [extracellular] <=> N-(4-Hydroxyphenyl)Propanamide (AM5) [periplasm]

159. Desmethylnoralfentanil Glucuronide (AM6 Glucuronide) diffusion extracellular to periplasm
   Desmethylnoralfentanil Glucuronide (AM6 Glucuronide) [extracellular] <=> Desmethylnoralfentanil Glucuronide (AM6 Glucuronide) [periplasm]

160. Glucuronate transport in via proton symport Desmethylnoralfentanil Glucuronide (AM6 Glucuronide), periplasmatic
   Desmethylnoralfentanil Glucuronide (AM6 Glucuronide) [periplasm] + H+ [periplasm] => Desmethylnoralfentanil Glucuronide (AM6 Glucuronide) [cytoplasm] + H+ [cytoplasm]

161. beta-glucuronidase reaction product export Desmethylnoralfentanil (AM6), periplasmatic
   Desmethylnoralfentanil (AM6) [cytoplasm] => Desmethylnoralfentanil (AM6) [periplasm]

162. Desmethylnoralfentanil (AM6) diffusion extracellular to periplasm
   Desmethylnoralfentanil (AM6) [extracellular] <=> Desmethylnoralfentanil (AM6) [periplasm]

163. Carboxylamiodarone Glucuronide (M19) diffusion extracellular to periplasm
   Carboxylamiodarone Glucuronide (M19) [extracellular] <=> Carboxylamiodarone Glucuronide (M19) [periplasm]

164. Glucuronate transport in via proton symport Carboxylamiodarone Glucuronide (M19), periplasmatic
   Carboxylamiodarone Glucuronide (M19) [periplasm] + H+ [periplasm] => Carboxylamiodarone Glucuronide (M19) [cytoplasm] + H+ [cytoplasm]

165. beta-glucuronidase reaction product export Carboxylamiodarone (M12), periplasmatic
   Carboxylamiodarone (M12) [cytoplasm] => Carboxylamiodarone (M12) [periplasm]

166. Carboxylamiodarone (M12) diffusion extracellular to periplasm
   Carboxylamiodarone (M12) [extracellular] <=> Carboxylamiodarone (M12) [periplasm]

167. Amiodarone Glucuronide (M16) diffusion extracellular to periplasm
   Amiodarone Glucuronide (M16) [extracellular] <=> Amiodarone Glucuronide (M16) [periplasm]

168. Glucuronate transport in via proton symport Amiodarone Glucuronide (M16), periplasmatic
   Amiodarone Glucuronide (M16) [periplasm] + H+ [periplasm] => Amiodarone Glucuronide (M16) [cytoplasm] + H+ [cytoplasm]

169. beta-glucuronidase reaction product export Amiodarone, periplasmatic
   Amiodarone [cytoplasm] => Amiodarone [periplasm]

170. Amiodarone diffusion extracellular to periplasm
   Amiodarone [extracellular] <=> Amiodarone [periplasm]

171. Amantadine M6 Glucuronide diffusion extracellular to periplasm
   Amantadine M6 Glucuronide [extracellular] <=> Amantadine M6 Glucuronide [periplasm]

172. Glucuronate transport in via proton symport Amantadine M6 Glucuronide, periplasmatic
   Amantadine M6 Glucuronide [periplasm] + H+ [periplasm] => Amantadine M6 Glucuronide [cytoplasm] + H+ [cytoplasm]

173. beta-glucuronidase reaction product export Oxidation Product Of M3 M6, periplasmatic
   Oxidation Product Of M3 M6 [cytoplasm] => Oxidation Product Of M3 M6 [periplasm]

174. Oxidation Product Of M3 M6 diffusion extracellular to periplasm
   Oxidation Product Of M3 M6 [extracellular] <=> Oxidation Product Of M3 M6 [periplasm]

175. 4-Aminobenzoylglycine Glucuronide diffusion extracellular to periplasm
   4-Aminobenzoylglycine Glucuronide [extracellular] <=> 4-Aminobenzoylglycine Glucuronide [periplasm]

176. Glucuronate transport in via proton symport 4-Aminobenzoylglycine Glucuronide, periplasmatic
   4-Aminobenzoylglycine Glucuronide [periplasm] + H+ [periplasm] => 4-Aminobenzoylglycine Glucuronide [cytoplasm] + H+ [cytoplasm]

177. beta-glucuronidase reaction product export 4-Aminobenzoylglycine, periplasmatic
   4-Aminobenzoylglycine [cytoplasm] => 4-Aminobenzoylglycine [periplasm]

178. 4-Aminobenzoylglycine diffusion extracellular to periplasm
   4-Aminobenzoylglycine [extracellular] <=> 4-Aminobenzoylglycine [periplasm]

179. Arabinotriose diffusion extracellular to periplasm
   Arabinotriose [extracellular] <=> Arabinotriose [periplasm]

180. D-Arabinose diffusion extracellular to periplasm
   D-Arabinose [extracellular] <=> D-Arabinose [periplasm]

181. D-Arabinose transport via proton symport, periplasmatic
   D-Arabinose [periplasm] + H+ [periplasm] <=> D-Arabinose [cytoplasm] + H+ [cytoplasm]

182. L-arabinose diffusion extracellular to periplasm
   L-arabinose [extracellular] <=> L-arabinose [periplasm]

183. L-arginine diffusion extracellular to periplasm
   L-arginine [extracellular] <=> L-arginine [periplasm]

184. L arginine transport in via proton symport, periplasmatic
   L-arginine [periplasm] + H+ [periplasm] => L-arginine [cytoplasm] + H+ [cytoplasm]

185. beta-glucuronidase reaction product export atorvastatin-acid, periplasmatic
   atorvastatin-acid [cytoplasm] => atorvastatin-acid [periplasm]

186. atorvastatin-acid diffusion extracellular to periplasm
   atorvastatin-acid [extracellular] <=> atorvastatin-acid [periplasm]